One subsystem of Path2Models BMID000000141823, a genome-scale metabolic model of Uncinocarpus reesii (strain UAMH 1704): 2 reactions and 2 genes.
The model assigns no subsystems; reactions are grouped by the KEGG pathway of their KEGG reaction, so a group may be only a fragment of its pathway. Arrows are two-way because the pipeline did not curate directions.

1. (S)-3-Hydroxybutanoyl-CoA hydro-lyase, EC 4.2.1.-, 4.2.1.116, 4.2.1.17, 4.2.1.55
   H2O + crotonoyl-CoA(4-) <=> (S)-3-hydroxybutanoyl-CoA(4-)  (intracellular)
   Genes: UREG_01583

2. benzoate,NADPH:oxygen oxidoreductase (4-hydroxylating), EC 1.14.13.12
   H(+) + benzoate + dioxygen + NADPH <=> 4-hydroxybenzoate + H2O + NADP(+)  (intracellular)
   Genes: UREG_05168

Subsystem: Aminobenzoate degradation